A KEGG organism pathway
Organism: Photobacterium gaetbulicola (Prokaryotes > Bacteria > other Gammaproteobacteria > Photobacterium)
Genes are placed on KEGG's reference pathway by orthology. The organism may not use every step.

## Reactions
  1D-myo-Inositol 3-phosphate => myo-Inositol. 1D-myo-Inositol 3-phosphate + H2O <=> myo-Inositol + Orthophosphate (R01187, EC 3.1.3.25). Catalysed by myo-inositol-1(or 4)-monophosphatase: H744_2c3076.
  Inositol 1-phosphate => myo-Inositol. Inositol 1-phosphate + H2O <=> myo-Inositol + Orthophosphate (R01185, EC 3.1.3.25). Catalysed by myo-inositol-1(or 4)-monophosphatase: H744_2c3076.
  myo-Inositol <=> 2,4,6/3,5-Pentahydroxycyclohexanone. myo-Inositol + NAD+ <=> 2,4,6/3,5-Pentahydroxycyclohexanone + NADH + H+ (R01183, EC 1.1.1.18). Catalysed by myo-inositol 2-dehydrogenase / D-chiro-inositol 1-dehydrogenase: H744_1c0633.
  2,4,6/3,5-Pentahydroxycyclohexanone <=> 3D-3,5/4-Trihydroxycyclohexane-1,2-dione. 2,4,6/3,5-Pentahydroxycyclohexanone <=> 3D-3,5/4-Trihydroxycyclohexane-1,2-dione + H2O (R02782, EC 4.2.1.44). Catalysed by inosose dehydratase: H744_1c0020, H744_1c0584, H744_1c0585, H744_1c0616, H744_1c0642, H744_1c1467.
  3D-3,5/4-Trihydroxycyclohexane-1,2-dione => 5-Deoxy-D-glucuronate. 3D-3,5/4-Trihydroxycyclohexane-1,2-dione + H2O <=> 5-Deoxy-D-glucuronate (R08603, EC 3.7.1.22). Catalysed by 3D-(3,5/4)-trihydroxycyclohexane-1,2-dione acylhydrolase (decyclizing): H744_1c0021, H744_1c0617, H744_1c0641.
  5-Deoxy-D-glucuronate <=> 2-Deoxy-5-keto-D-gluconic acid (R08503, EC 5.3.1.30). Catalysed by 5-deoxy-glucuronate isomerase: H744_1c0024, H744_1c0620, H744_1c0632.
  2-Deoxy-5-keto-D-gluconic acid => 2-Deoxy-5-keto-D-gluconic acid 6-phosphate. 2-Deoxy-5-keto-D-gluconic acid + ATP <=> 2-Deoxy-5-keto-D-gluconic acid 6-phosphate + ADP (R05661, EC 2.7.1.92). Catalysed by 5-dehydro-2-deoxygluconokinase: H744_1c0023, H744_1c0619, H744_1c0640.
  3-Oxopropanoate => Acetyl-CoA. 3-Oxopropanoate + CoA + NAD+ <=> Acetyl-CoA + CO2 + NADH + H+ (R00705, EC 1.2.1.18, 1.2.1.27). Catalysed by malonate-semialdehyde dehydrogenase (acetylating) / methylmalonate-semialdehyde dehydrogenase: H744_1c0643, H744_1c0872.
  3-Oxopropanoate => Acetyl-CoA. 3-Oxopropanoate + CoA + NADP+ <=> Acetyl-CoA + CO2 + NADPH + H+ (R00706, EC 1.2.1.18). Catalysed by malonate-semialdehyde dehydrogenase (acetylating) / methylmalonate-semialdehyde dehydrogenase: H744_1c0643, H744_1c0872.
  Glycerone phosphate => D-Glyceraldehyde 3-phosphate. D-Glyceraldehyde 3-phosphate <=> Glycerone phosphate (R01015, EC 5.3.1.1). Catalysed by triosephosphate isomerase (TIM): H744_2c0501.
  myo-Inositol 4-phosphate => myo-Inositol. myo-Inositol 4-phosphate + H2O <=> myo-Inositol + Orthophosphate (R01186, EC 3.1.3.25). Catalysed by myo-inositol-1(or 4)-monophosphatase: H744_2c3076.
  1D-chiro-Inositol <=> 1-Keto-D-chiro-inositol. 1D-chiro-Inositol + NAD+ <=> 1-Keto-D-chiro-inositol + NADH + H+ (R09951, EC 1.1.1.369). Catalysed by myo-inositol 2-dehydrogenase / D-chiro-inositol 1-dehydrogenase: H744_1c0633.

This pathway is Inositol phosphate metabolism - Photobacterium gaetbulicola.
KEGG pathway pgb00562
Class: Metabolism > Carbohydrate metabolism
